Gut microbiome atlas model msp_0424: Reactions with no subsystem (part 1 of 3)
Organism: unclassified Christensenellaceae-Catabacteriaceae (metagenomic species pangenome msp_0424)
484 reactions.

1. Raffinose:raffinose alpha-D-galactosyltransferase (rxn00031), EC 2.4.1.166
   2 Melitose ⇌ Sucrose + 1F-alpha-D-Galactosylraffinose  (cytosol)

2. Triphosphate phosphohydrolase (rxn00106), EC 3.6.1.25, 3.6.1.1
   Phosphate + PPi → H2O + Triphosphate  (cytosol)

3. ATP:polyphosphate phosphotransferase (rxn00104), EC 2.7.4.1
   ADP + H+ + Triphosphate → ATP + PPi  (cytosol)

4. adenylate kinase (Inorganic triphosphate) (rxn10052), EC 2.7.4.3
   AMP + H+ + Triphosphate ⇌ ADP + PPi  (cytosol)

5. (S)-Lactate adenylohydrolase (rxn00135), EC 3.6.1.29
   H2O + P1,P2-Bis(5'-adenosyl) triphosphate ⇌ ADP + AMP  (cytosol)

6. S-Adenosyl-L-homocysteine aminohydrolase (rxn00142), EC 3.5.4.28
   NH3 + S-Inosyl-L-homocysteine → H2O + S-Adenosyl-homocysteine + H+  (cytosol)

7. S-Adenosyl-L-methionine:uroporphyrin-III C-methyltransferase (rxn02776), EC 2.1.1.107
   2 S-Adenosyl-L-methionine + 2 H+ + Uroporphyrin III ⇌ 2 S-Adenosyl-homocysteine + Sirohydrochlorin  (cytosol)

8. S-adenosyl-L-methionine:cobalt-factor-II C20-methyltransferase (rxn04046), EC 2.1.1.151
   S-Adenosyl-L-methionine + Cobalt-precorrin 2 ⇌ S-Adenosyl-homocysteine + H+ + Cobalt-precorrin 3  (cytosol)

9. uroporphyrinogen methyltransferase (rxn09557), EC 2.1.1.107
   2 S-Adenosyl-L-methionine + UroporphyrinogenIII ⇌ 2 S-Adenosyl-homocysteine + 4 H+ + Sirohydrochlorin  (cytosol)

10. sirohydrochlorin ferrochelatase (rxn12221)
   Fe2+ + Sirohydrochlorin ⇌ 2 H+ + Siroheme  (cytosol)

11. Biomass_Bacteria
   54.613 H2O + 59.98 ATP + 0.001787 NAD + 4.5e-05 NADH + 0.000335 NADPH + 0.000112 NADP + 0.000168 CoA + 0.01128 NH3 + 0.000223 FAD + 0.000223 Pyridoxal phosphate + 0.000223 S-Adenosyl-L-methionine + 0.000279 Acetyl-CoA + 0.2557 L-Glutamate + 0.000223 Heme + 0.003008 Mn2+ + 0.5953 Glycine + 0.003008 Zn2+ + 0.4991 L-Alanine + 0.2091 GTP + 0.3334 L-Lysine + 0.2342 L-Aspartate + 0.000223 GSH + 0.00376 Sulfate + 0.2874 L-Arginine + 0.1298 CTP + 0.2557 L-Glutamine + 0.2097 L-Serine + 0.000223 TPP + 0.003008 Cu2+ + 0.1493 L-Methionine + 0.1401 UTP + 0.004512 Ca2+ + 0.05523 L-Tryptophan + 0.18 L-Phenylalanine + 0.134 L-Tyrosine + 3.1e-05 Malonyl-CoA + 9.8e-05 Succinyl-CoA + 0.08899 L-Cysteine + 0.000223 Tetrahydrofolate + 0.004512 Cl- + 0.4378 L-Leucine + 0.02481 dATP + 0.03327 Putrescine + 0.0921 L-Histidine + 0.000223 5-10-Methylenetetrahydrofolate + 0.2148 L-Proline + 0.2342 L-Asparagine + 0.003008 Co2+ + 0.4119 L-Valine + 0.2465 L-Threonine + 0.000223 10-Formyltetrahydrofolate + 0.000223 Chorismate + 0.000223 Riboflavin + 0.02561 dGTP + 0.007519 Mg + 0.006744 Spermidine + 0.2823 L-Isoleucine + 0.000223 5-Methyltetrahydrofolate + 0.02561 dCTP + 0.02481 TTP + 0.000223 Siroheme + 5.5e-05 Bactoprenyl diphosphate + 0.006767 Fe2+ + 0.006767 fe3 + 0.001345 two linked disacharide tripeptide murein units (uncrosslinked, middle of chain) + 0.000605 two disacharide linked murein units, tripeptide crosslinked tetrapeptide (A2pm->D-ala) (middle of chain) + 0.005381 two linked disacharide tetrapeptide murein units (uncrosslinked, middle of chain) + 0.005448 two disacharide linked murein units, tetrapeptide corsslinked tetrapeptide (A2pm->D-ala) (middle of chain) + 0.000673 three disacharide linked murein units (tetrapeptide crosslinked tetrapeptide (A2pm->D-ala) & tetrapeptide corsslinked tetrapeptide (A2pm->D-ala)) (middle of chain) → 59.81 ADP + 58.8062 Phosphate + 0.7498 PPi + 59.81 H+ + Biomass  (cytosol)

12. Acetamide amidohydrolase (rxn00231), EC 3.5.1.4
   H2O + Acetamide → NH3 + Acetate  (cytosol)

13. Acetyl-CoA:citrate CoA-transferase (rxn00972), EC 2.8.3.10
   Acetyl-CoA + Citrate ⇌ Acetate + (3S)-Citryl-CoA  (cytosol)

14. Acyl-CoA:acetate CoA-transferase (rxn05833), EC 2.8.3.8
   Acetate + Acyl-CoA ⇌ Acetyl-CoA + Alkanate  (cytosol)

15. Acetyl-CoA:maltose O-acetyltransferase (rxn01133), EC 2.3.1.79
   Acetyl-CoA + Maltose → CoA + Acetyl-maltose  (cytosol)

16. Acetyl-CoA:kanamycin-B N6'-acetyltransferase (rxn01379), EC 2.3.1.82
   Acetyl-CoA + Bekanamycin → CoA + H+ + N6'-Acetylkanamycin-B  (cytosol)

17. Acyl-CoA:beta-D-galactoside 6-acetyltransferase (rxn06190), EC 2.3.1.18
   Acetyl-CoA + beta-D-Galactoside → CoA + 6-Acetyl-beta-D-galactoside  (cytosol)

18. D-glucose O-acetyltransferase (rxn08607), EC 2.3.1.79
   Acetyl-CoA + D-Glucose → CoA + 6-Acetyl-D-glucose  (cytosol)

19. Acetyl-CoA:hexanoate-CoA transferase (rxn08733), EC 2.8.3.8
   Acetyl-CoA + Hexanoate ⇌ Acetate + Hexanoyl-CoA  (cytosol)

20. Acetate:citrate-(pro-3S)-lyase(thiol-form) ligase (AMP-forming) (rxn06694), EC 6.2.1.22
   ATP + Acetate + H+ + Citrate (pro-3S)-lyase (thiol form) ⇌ PPi + AMP + Citrate (pro-3S)-lyase (acetyl form)  (cytosol)

21. Spermidine acetyltransferase (N8) (rxn09265), EC 2.3.1.57
   Acetyl-CoA + Spermidine → CoA + H+ + N8-Acetylspermidine  (cytosol)

22. Spermidine acetyltransferase (spermine) (rxn09949), EC 2.3.1.57
   2 Acetyl-CoA + Spermine → 2 CoA + 2 H+ + N1,N12-Diacetylspermine  (cytosol)

23. acetyl-CoA:phosphinothricin N-acetyltransferase (rxn14279), EC 2.3.1.183
   Acetyl-CoA + Phosphinothricin ⇌ CoA + N-Acetylphinothricin  (cytosol)

24. Acetyl-CoA:glycine C-acetyltransferase (rxn00273), EC 2.3.1.29
   CoA + 2-Amino-acetoacetate → Acetyl-CoA + Glycine  (cytosol)

25. Glycodeoxycholate amidohydrolase (rxn03094), EC 3.5.1.24
   H2O + Glycodeoxycholate ⇌ Glycine + Deoxycholate  (cytosol)

26. glycine-cleavage complex (lipoamide), mitochondrial (rxn09499), EC 1.4.4.2
   Glycine + H+ + Lipoamide ⇌ CO2 + S-aminomethyldihydrolipoamide  (cytosol)

27. glycine-cleavage system (lipoamide) irreversible, mitochondrial (rxn09498), EC 2.1.2.10
   Tetrahydrofolate + S-aminomethyldihydrolipoamide ⇌ NH3 + 5-10-Methylenetetrahydrofolate + Dihydrolipoamide  (cytosol)

28. 5-Methyltetrahyfrofolate:(acceptor) oxidoreductase (rxn00909), EC 1.5.1.20, 1.7.99.5
   5-10-Methylenetetrahydrofolate + FADH2 ⇌ FAD + 5-Methyltetrahydrofolate  (cytosol)

29. 5,10-Methylenetetrahydrofolate:tRNA-UpsiC (rxn06459), EC 2.1.1.74
   5-10-Methylenetetrahydrofolate + FADH2 + tRNA UpsiC → FAD + Tetrahydrofolate + tRNA TpsiC  (cytosol)

30. TMDSf (rxn11007), EC 2.1.1.45
   5-10-Methylenetetrahydrofolate + dUMP + FMNH2 ⇌ FMN + Tetrahydrofolate + dTMP  (cytosol)

31. PDH2 (rxn10951), EC 1.2.7.1
   CoA + Pyruvate + FMN + H+ → CO2 + Acetyl-CoA + FMNH2  (cytosol)

32. Dihydrolipoamide:NAD+ oxidoreductase (rxn01241), EC 1.8.1.4
   NAD + Dihydrolipoamide ⇌ NADH + H+ + Lipoamide  (cytosol)

33. pyruvate:[dihydrolipoyllysine-residue (rxn01242), EC 1.2.4.1
   Pyruvate + H+ + Lipoamide → CO2 + S-Acetyldihydrolipoamide  (cytosol)

34. 3-methyl-2-oxobutanoate:[dihydrolipoyllysine-residue (rxn01244), EC 1.2.4.4
   H+ + 3-Methyl-2-oxobutanoate + Lipoamide → CO2 + S-(2-Methylpropionyl)-dihydrolipoamide  (cytosol)

35. 4-methyl-2-oxopentanoate:[dihydrolipoyllysine-residue (rxn01245), EC 1.2.4.4
   H+ + 4MOP + Lipoamide → CO2 + S-(3-Methylbutanoyl)-dihydrolipoamide  (cytosol)

36. (S)-3-Methyl-2-oxopentanoate:[dihydrolipoyllysine-residue (rxn02950), EC 1.2.4.4
   H+ + Lipoamide + 3MOP → CO2 + S-(2-Methylbutanoyl)-dihydrolipoamide  (cytosol)

37. 4-methyl-2-oxopentanoate:[dihydrolipoyllysine-residue (rxn06031), EC 1.2.4.4
   H+ + 4MOP + Lipoamide → CO2 + S-(3-Methylbutanoyl)-dihydrolipoamide-E  (cytosol)

38. (S)-3-Methyl-2-oxopentanoate:[dihydrolipoyllysine-residue (rxn06621), EC 1.2.4.4
   H+ + Lipoamide + 3MOP → CO2 + S-(2-Methylbutanoyl)-dihydrolipoamide-E  (cytosol)

39. thiazole phosphate synthesis (xylulose 5-phosphate), yeast-specific (rxn09631)
   Glycine + H+ + L-Cysteine + D-Xylulose5-phosphate + O-Acetyl-L-homoserine → 3 H2O + CO2 + NH3 + Pyruvate + Acetate + GABA + 4-Methyl-5--2-phosphoethyl-thiazole  (cytosol)

40. Cystathionine L-homocysteine-lyase (deaminating) (rxn00950), EC 4.4.1.8
   H2O + Cystathionine ⇌ NH3 + Pyruvate + Homocysteine  (cytosol)

41. rxn05938, EC 1.2.7.1
   CoA + Pyruvate + Oxidizedferredoxin → CO2 + Acetyl-CoA + H+ + Reducedferredoxin  (cytosol)

42. L-Glutamate:ferredoxin oxidoreductase (transaminating) (rxn05760), EC 1.4.7.1
   2 L-Glutamate + Oxidizedferredoxin ⇌ 2-Oxoglutarate + L-Glutamine + 2 H+ + Reducedferredoxin  (cytosol)

43. 4-Hydroxy-L-glutamate:2-oxoglutarate aminotransferase (rxn02339), EC 2.6.1.23, 2.6.1.1
   2-Oxoglutarate + 4-Hydroxy-L-glutamate ⇌ L-Glutamate + 4-Hydroxy-2-oxoglutarate  (cytosol)

44. 10-Formyltetrahydrofolate:L-glutamate ligase (ADP-forming) (rxn01210), EC 6.3.2.12, 6.3.2.17
   ATP + L-Glutamate + 10-Formyltetrahydrofolate → ADP + Phosphate + H+ + 10-Formyl-THF-L-glutamate  (cytosol)

45. 10-Formyltetrahydrofolyl L-glutamate:L-glutamate gamma-ligase (rxn06882), EC 6.3.2.17
   ATP + L-Glutamate + 10-Formyl-THF-L-glutamate → ADP + Phosphate + H+ + 10-Formyl-THF-polyglutamate  (cytosol)

46. 2-oxoglutarate synthase (rev) (rxn05939), EC 1.2.7.3
   CO2 + H+ + Succinyl-CoA + Reducedferredoxin ⇌ CoA + 2-Oxoglutarate + Oxidizedferredoxin  (cytosol)

47. rxn11732, EC 1.1.1.95
   NADH + 2-Oxoglutarate + H+ → NAD + 2-Hydroxyglutarate  (cytosol)

48. Reduced ferredoxin:H+ oxidoreductase (rxn05759), EC 1.12.7.2
   2 Oxidizedferredoxin + H2 → 2 H+ + 2 Reducedferredoxin  (cytosol)

49. Ferredoxin:NADP+ oxidoreductase (rxn05937), EC 1.18.1.2
   NADP + H+ + Reducedferredoxin ⇌ NADPH + Oxidizedferredoxin  (cytosol)

50. 2-oxobutanoate:ferredoxin 2-oxidoreductase (CoA-propionylating) (rxn05940), EC 1.2.7.1, 1.2.7.2
   CoA + 2-Oxobutyrate + Oxidizedferredoxin ⇌ CO2 + H+ + Propionyl-CoA + Reducedferredoxin  (cytosol)

51. 3-(indol-3-yl)pyruvate:ferredoxin oxidoreductase (rxn07193), EC 1.2.7.8
   CO2 + H+ + S-2-(Indol-3-yl)acetyl-CoA + Reducedferredoxin → CoA + Indolepyruvate + Oxidizedferredoxin  (cytosol)

52. Ferredoxin:NAD oxidoreductase (rxn06990), EC 1.18.1.3
   NADH + Oxidizedferredoxin → NAD + H+ + Reducedferredoxin  (cytosol)

53. rxn90005, EC 2.7.1.40
   Pyruvate + TTP ⇌ Phosphoenolpyruvate + dTDP  (cytosol)

54. UTP:pyruvate O2-phosphotransferase (rxn00460), EC 2.7.1.40
   UDP + Phosphoenolpyruvate → Pyruvate + UTP  (cytosol)

55. UTP:D-fructose-6-phosphate 1-phosphotransferase (rxn00556), EC 2.7.1.11
   UTP + D-fructose-6-phosphate → UDP + D-fructose-1,6-bisphosphate  (cytosol)

56. UTP:Sedoheptulose 7-phosphate 1-phosphotransferase (rxn01347), EC 2.7.1.11
   UTP + Sedoheptulose7-phosphate → UDP + Sedoheptulose 1,7-bisphosphate  (cytosol)

57. UDP-N-acetylglucosamine diphosphorylase (rxn09486), EC 2.7.7.23
   UTP + N-Acetyl-D-glucosamine1-phosphate ⇌ PPi + UDP-N-acetyl-D-galactosamine  (cytosol)

58. UDP-N-acetyl-D-galactosamine pyrophosphohydrolase (periplasm) (rxn09340), EC 3.6.1.45
   H2O + UDP-N-acetyl-D-galactosamine → UMP + N-Acetyl-D-galactosamine 1-phosphate  (cytosol)

59. UDPMurAc(oyl-L-Ala-D-gamma-Glu-L-Lys-D-Ala-D-Ala):undecaprenyl- (rxn03902), EC 2.7.8.13
   Undecaprenylphosphate + UDP-N-acetylmuramoyl-L-alanyl-D-glutamyl-L-lysyl-D-alanyl-D-alanine ⇌ UMP + N-acetylmuramoyl-L-alanyl-D-glutamyl-L-lysyl-D-alanyl-D-alanine-diphosphoundecaprenol  (cytosol)

60. UDP-N-acetylglucosamine-N-acetylmuramyl-(pentapeptide)pyrophosphoryl-undecaprenol N-acetylglucosamine transferase (rxn03405), EC 2.4.1.227
   UDP-N-acetylglucosamine + N-acetylmuramoyl-L-alanyl-D-glutamyl-L-lysyl-D-alanyl-D-alanine-diphosphoundecaprenol ⇌ UDP + Undecaprenyl-diphospho-N-acetylmuramoyl-(N-acetylglucosamine)-L-alanyl-D-glutamyl-L-lysyl-D-alanyl-D-alanine  (cytosol)

61. Undecaprenyl-diphospho-N-acetylmuramoyl-(N-acetylglucosamine)- (rxn03406), EC 6.3.1.2
   ATP + NH3 + Undecaprenyl-diphospho-N-acetylmuramoyl-(N-acetylglucosamine)-L-alanyl-D-glutamyl-L-lysyl-D-alanyl-D-alanine → ADP + Phosphate + H+ + Undecaprenyl-diphospho-N-acetylmuramoyl-(N-acetylglucosamine)-L-alanyl-D-glutaminyl-L-lysyl-D-alanyl-D-alanine  (cytosol)

62. L-Alanyl-tRNA:UDP-N-acetylmuramoyl-L-alanyl-D-glutamyl-L-lysyl-D- (rxn06836), EC 2.3.2.10
   Undecaprenyl-diphospho-N-acetylmuramoyl-(N-acetylglucosamine)-L-alanyl-D-glutaminyl-L-lysyl-D-alanyl-D-alanine + 5 Glycyl-tRNA(Gly) → 5 H+ + Undecaprenyl-diphospho-N-acetylmuramoyl-(N-acetylglucosamine)-L- alanyl-D-glutaminyl-L-lysyl-(glycyl)5-D-alanyl-D-alanine + 5 tRNA(Gly)  (cytosol)

63. L-Alanyl-tRNA:UDP-N-acetylmuramoyl-L-alanyl-D-glutamyl-L-lysyl-D- (rxn06837), EC 2.3.2.10
   4 H+ + Undecaprenyl-diphospho-N-acetylmuramoyl-(N-acetylglucosamine)-L- alanyl-D-isoglutaminyl-L-lysyl-(glycyl)5-D-alanyl-D-alanine + 5 tRNA(Gly) → Undecaprenyl-diphospho-N-acetylmuramoyl-(N-acetylglucosamine)-L-alanyl-D-isoglutaminyl-L-lysyl-D-alanyl-D-alanine + 5 Glycyl-tRNA(Gly)  (cytosol)

64. L-Alanyl-tRNA:UDP-N-acetylmuramoyl-L-alanyl-D-glutamyl-L-lysyl-D- (rxn06838), EC 2.3.2.10
   Undecaprenyl-diphospho-N-acetylmuramoyl-(N-acetylglucosamine)-L-alanyl-D-glutaminyl-meso-2,6-diaminopimeloyl-D-alanyl-D-alanine + 5 Glycyl-tRNA(Gly) → 5 H+ + Undecaprenyl-diphospho-N-acetylmuramoyl-(N-acetylglucosamine)-L- alanyl-D-glutaminyl-meso-2,6-diaminopimeloyl-(glycyl)5-D-alanyl-D- alanine + 5 tRNA(Gly)  (cytosol)

65. N-acetyl-D-galactosamine 1-phosphatase (periplasm) (rxn08035), EC 3.1.3.10
   H2O + N-Acetyl-D-galactosamine 1-phosphate → Phosphate + H+ + N-Acetyl-D-chondrosamine  (cytosol)

66. Taurodeoxycholate amidohydrolase (rxn03095), EC 3.5.1.24
   H2O + Taurodeoxycholate ⇌ Taurine + Deoxycholate  (cytosol)

67. D-Mannitol-1-phosphate:NAD+ 5-oxidoreductase (rxn00546), EC 1.1.1.17
   NAD + D-mannitol-1-phosphate ⇌ NADH + H+ + D-fructose-6-phosphate  (cytosol)

68. Pyrophosphate:D-fructose-6-phosphate 1-phosphotransferase (rxn00551), EC 2.7.1.90
   PPi + D-fructose-6-phosphate → Phosphate + H+ + D-fructose-1,6-bisphosphate  (cytosol)

69. CTP:D-fructose-6-phosphate 1-phosphotransferase (rxn00554), EC 2.7.1.11
   CTP + D-fructose-6-phosphate → CDP + D-fructose-1,6-bisphosphate  (cytosol)

70. ITP:D-fructose-6-phosphate 1-phosphotransferase (rxn00557), EC 2.7.1.11
   ITP + D-fructose-6-phosphate → IDP + D-fructose-1,6-bisphosphate  (cytosol)

71. adentylate kinase (ITP) (rxn08067), EC 2.7.4.3
   AMP + ITP ⇌ ADP + IDP  (cytosol)

72. D-Glucose-6-phosphate ketol-isomerase (rxn00558), EC 5.3.1.9
   D-glucose-6-phosphate ⇌ D-fructose-6-phosphate  (cytosol)

73. D-Mannose-6-phosphate ketol-isomerase (rxn00559), EC 5.3.1.8
   D-mannose-6-phosphate ⇌ D-fructose-6-phosphate  (cytosol)

74. trans-1,2-dihydrobenzene-1,2-diol:NADP+ oxidoreductase (rxn00585), EC 1.3.1.20
   NADP + trans-1,2-Dihydrobenzene-1,2-diol → NADPH + H+ + Catechol  (cytosol)

75. 6-Phospho-beta-D-glucosyl-(1,4)-D-gluxose glucohydrolase (rxn00608), EC 3.2.1.86
   H2O + cellobiose 6-phoshate → D-Glucose + D-glucose-6-phosphate  (cytosol)

76. xylose isomerase (rxn00223), EC 5.3.1.5
   D-Glucose ⇌ D-Fructose  (cytosol)

77. ATP:D-fructose 6-phosphotransferase (rxn00547), EC 2.7.1.1, 2.7.1.4
   ATP + D-Fructose → ADP + D-fructose-6-phosphate  (cytosol)

78. Amylomaltase (maltohexaose) (rxn08129), EC 2.4.1.25
   Maltose + Maltohexaose ⇌ D-Glucose + Maltoheptaose  (cytosol)

79. Glucokinase (rxn09502), EC 2.7.1.2
   ATP + D-Glucose → ADP + beta-D-Glucose 6-phosphate  (cytosol)

80. beta-glucosidase (methyl-alpha-D-glucoside) (rxn09978), EC 3.2.1.21
   H2O + alpha-Methyl-D-glucoside ⇌ D-Glucose + Methanol  (cytosol)

81. beta-glucosidase (rxn09979), EC 3.2.1.21
   H2O + beta-Methylglucoside ⇌ D-Glucose + Methanol  (cytosol)

82. Protein-L-glutamate-O4-methyl-ester acylhydrolase (rxn06196), EC 3.1.1.61
   H2O + Protein glutamate methyl ester ⇌ H+ + Methanol + Protein glutamate  (cytosol)

83. S-Adenosyl-L-methionine:protein-L-glutamate O-methyltransferase (rxn06195), EC 2.1.1.80
   S-Adenosyl-L-methionine + Protein glutamate → S-Adenosyl-homocysteine + Protein glutamate methyl ester  (cytosol)

84. Glycerophosphodiester glycerophosphohydrolase (rxn00622), EC 3.1.4.46
   H2O + Glycerophosphodiester → Alcohol + Glycerol-3-phosphate  (cytosol)

85. G3POA_BS (rxn05269), EC 2.3.1.15
   Glycerol-3-phosphate + 0.1 Palmitoyl-CoA + 0.03 strcoa + 0.03 Myristoyl-CoA + 0.07 fa11coa + 0.17 fa12coa + 0.01 fa1coa + 0.2 fa3coa + 0.34 fa4coa + 0.05 fa6coa ⇌ CoA + 0.01 1ag3p_BS  (cytosol)

86. glycerol-3-phosphate O-acyltransferase (rxn10410), EC 2.3.1.15
   Glycerol-3-phosphate + 0.1 Palmitoyl-CoA + 0.03 strcoa + 0.03 Myristoyl-CoA + 0.07 Iso-C17:0 CoA + 0.17 Anteiso-C17:0 CoA + 0.01 Iso-C14:0 CoA + 0.2 Iso-C15:0 CoA + 0.34 Anteiso-C15:0 CoA + 0.05 Iso-C16:0 CoA ⇌ CoA + 0.01 1ag3p_BS  (cytosol)

87. glycerol-3-phosphate acyltransferase (C12:0) (rxn08546), EC 2.3.1.15
   Glycerol-3-phosphate + Dodecanoyl-ACP → ACP + 1-dodecanoyl-sn-glycerol 3-phosphate  (cytosol)

88. 1-tetradec-7-enoyl-sn-glycerol 3-phosphate O-acyltransferase (n-C14:1) (rxn08085), EC 2.3.1.51
   Tetradecenoyl-ACP + 1-tetradec-7-enoyl-sn-glycerol 3-phosphate ⇌ ACP + 1,2-ditetradec-7-enoyl-sn-glycerol 3-phosphate  (cytosol)

89. 1-octadec-7-enoyl-sn-glycerol 3-phosphate O-acyltransferase (n-C18:1) (rxn08089), EC 2.3.1.51
   Octadecenoyl-ACP + 1-octadec-11-enoyl-sn-glycerol 3-phosphate ⇌ ACP + 1,2-dioctadec-11-enoyl-sn-glycerol 3-phosphate  (cytosol)

90. glycerol-3-phosphate acyltransferase (C14:1) (rxn08548), EC 2.3.1.15
   Glycerol-3-phosphate + Tetradecenoyl-ACP ⇌ ACP + 1-tetradec-7-enoyl-sn-glycerol 3-phosphate  (cytosol)

91. glycerol-3-phosphate acyltransferase (C18:1) (rxn08552), EC 2.3.1.15
   Glycerol-3-phosphate + Octadecenoyl-ACP ⇌ ACP + 1-octadec-11-enoyl-sn-glycerol 3-phosphate  (cytosol)

92. Lysophospholipase L1 (2-acylglycerophosphotidate, n-C18:1) (periplasm) (rxn08802), EC 3.1.1.5
   H2O + 1-octadec-11-enoyl-sn-glycerol 3-phosphate → H+ + Glycerol-3-phosphate + octadecenoate  (cytosol)

93. glycerol-3-phosphate acyltransferase (C14:0) (rxn08547), EC 2.3.1.15
   Glycerol-3-phosphate + Myristoyl-ACP → ACP + 1-tetradecanoyl-sn-glycerol 3-phosphate  (cytosol)

94. 1-tetradecanoyl-sn-glycerol 3-phosphate O-acyltransferase (n-C14:0) (rxn08084), EC 2.3.1.51
   Myristoyl-ACP + 1-tetradecanoyl-sn-glycerol 3-phosphate → ACP + 1,2-ditetradecanoyl-sn-glycerol 3-phosphate  (cytosol)

95. CDP-diacylglycerol synthetase (n-C14:0) (rxn08307), EC 2.7.7.41
   CTP + 1,2-ditetradecanoyl-sn-glycerol 3-phosphate ⇌ PPi + CDP-1,2-ditetradecanoylglycerol  (cytosol)

96. Phosphatidylglycerol synthase (n-C14:0) (rxn09109), EC 2.7.8.5
   Glycerol-3-phosphate + CDP-1,2-ditetradecanoylglycerol ⇌ CMP + Phosphatidylglycerophosphate ditetradecanoyl  (cytosol)

97. phosphatidylglycerol phosphate phosphatase (n-C14:0) (rxn09102), EC 3.1.3.27
   H2O + Phosphatidylglycerophosphate ditetradecanoyl → Phosphate + H+ + Phosphatidylglycerol ditetradecanoyl  (cytosol)

98. Phosphatidylserine syntase (n-C14:0) (rxn09206), EC 2.7.8.8
   L-Serine + CDP-1,2-ditetradecanoylglycerol → CMP + H+ + phosphatidylserine ditetradecanoyl  (cytosol)

99. Phosphatidylserine decarboxylase (n-C14:0) (rxn09198), EC 4.1.1.65
   2 H+ + phosphatidylserine ditetradecanoyl ⇌ CO2 + phosphatidylethanolamine ditetradecanoyl  (cytosol)

100. Phosphatidate phosphatase (n-C14:0) (rxn09063), EC 3.1.3.4
   H2O + 1,2-ditetradecanoyl-sn-glycerol 3-phosphate → Phosphate + H+ + 1,2-Diacyl-sn-glycerol ditetradecanoyl  (cytosol)

101. diacylglycerol kinase (n-C14:0) (rxn08295), EC 2.7.1.107
   ATP + 1,2-Diacyl-sn-glycerol ditetradecanoyl → ADP + 1,2-ditetradecanoyl-sn-glycerol 3-phosphate  (cytosol)

102. Lysophospholipase L1 (2-acylglycerophosphotidate, n-C14:0) (periplasm) (rxn08797), EC 3.1.1.5
   H2O + 1-tetradecanoyl-sn-glycerol 3-phosphate → H+ + Glycerol-3-phosphate + Myristic acid  (cytosol)

103. glycerol-3-phosphate acyltransferase (C16:0) (rxn08549), EC 2.3.1.15
   Glycerol-3-phosphate + Palmitoyl-ACP → ACP + 1-hexadecanoyl-sn-glycerol 3-phosphate  (cytosol)

104. 1-hexadecanoyl-sn-glycerol 3-phosphate O-acyltransferase (n-C16:0) (rxn08086), EC 2.3.1.51
   Palmitoyl-ACP + 1-hexadecanoyl-sn-glycerol 3-phosphate → ACP + 1,2-dihexadecanoyl-sn-glycerol 3-phosphate  (cytosol)

105. CDP-diacylglycerol synthetase (n-C16:0) (rxn08309), EC 2.7.7.41
   CTP + 1,2-dihexadecanoyl-sn-glycerol 3-phosphate ⇌ PPi + CDP-1,2-dihexadecanoylglycerol  (cytosol)

106. Phosphatidylglycerol synthase (n-C16:0) (rxn09111), EC 2.7.8.5
   Glycerol-3-phosphate + CDP-1,2-dihexadecanoylglycerol → CMP + Phosphatidylglycerophosphate dihexadecanoyl  (cytosol)

107. phosphatidylglycerol phosphate phosphatase (n-C16:0) (rxn09104), EC 3.1.3.27
   H2O + Phosphatidylglycerophosphate dihexadecanoyl → Phosphate + H+ + Phosphatidylglycerol dihexadecanoyl  (cytosol)

108. Phosphatidylserine syntase (n-C16:0) (rxn09208), EC 2.7.8.8
   L-Serine + CDP-1,2-dihexadecanoylglycerol → CMP + H+ + phosphatidylserine dihexadecanoyl  (cytosol)

109. Phosphatidylserine decarboxylase (n-C16:0) (rxn09200), EC 4.1.1.65
   2 H+ + phosphatidylserine dihexadecanoyl ⇌ CO2 + phosphatidylethanolamine dihexadecanoyl  (cytosol)

110. Phosphatidate phosphatase (n-C16:0) (rxn09065), EC 3.1.3.4
   H2O + 1,2-dihexadecanoyl-sn-glycerol 3-phosphate → Phosphate + H+ + 1,2-Diacyl-sn-glycerol dihexadecanoyl  (cytosol)

111. diacylglycerol kinase (n-C16:0) (rxn08297), EC 2.7.1.107
   ATP + 1,2-Diacyl-sn-glycerol dihexadecanoyl → ADP + 1,2-dihexadecanoyl-sn-glycerol 3-phosphate  (cytosol)

112. Lysophospholipase L1 (2-acylglycerophosphotidate, n-C16:0) (periplasm) (rxn08799), EC 3.1.1.5
   H2O + 1-hexadecanoyl-sn-glycerol 3-phosphate → H+ + Glycerol-3-phosphate + Palmitate  (cytosol)

113. glycerol-3-phosphate acyltransferase (C16:1) (rxn08550), EC 2.3.1.15
   Glycerol-3-phosphate + Hexadecenoyl-ACP → ACP + 1-hexadec-9-enoyl-sn-glycerol 3-phosphate  (cytosol)

114. 1-hexadec-7-enoyl-sn-glycerol 3-phosphate O-acyltransferase (n-C16:1) (rxn08087), EC 2.3.1.51
   Hexadecenoyl-ACP + 1-hexadec-9-enoyl-sn-glycerol 3-phosphate → ACP + 1,2-dihexadec-9-enoyl-sn-glycerol 3-phosphate  (cytosol)

115. CDP-diacylglycerol synthetase (n-C16:1) (rxn08310), EC 2.7.7.41
   CTP + 1,2-dihexadec-9-enoyl-sn-glycerol 3-phosphate ⇌ PPi + CDP-1,2-dihexadec-9-enoylglycerol  (cytosol)

116. Phosphatidylglycerol synthase (n-C16:1) (rxn09112), EC 2.7.8.5
   Glycerol-3-phosphate + CDP-1,2-dihexadec-9-enoylglycerol ⇌ CMP + Phosphatidylglycerophosphate dihexadec-9-enoyl  (cytosol)

117. phosphatidylglycerol phosphate phosphatase (n-C16:1) (rxn09105), EC 3.1.3.27
   H2O + Phosphatidylglycerophosphate dihexadec-9-enoyl → Phosphate + H+ + Phosphatidylglycerol dihexadec-9-enoyl  (cytosol)

118. Phosphatidylserine syntase (n-C16:1) (rxn09209), EC 2.7.8.8
   L-Serine + CDP-1,2-dihexadec-9-enoylglycerol → CMP + H+ + phosphatidylserine dihexadec-9-enoyl  (cytosol)

119. Phosphatidylserine decarboxylase (n-C16:1) (rxn09201), EC 4.1.1.65
   2 H+ + phosphatidylserine dihexadec-9-enoyl ⇌ CO2 + phosphatidylethanolamine dihexadec-9enoyl  (cytosol)

120. Phosphatidate phosphatase (n-C16:1) (rxn09066), EC 3.1.3.4
   H2O + 1,2-dihexadec-9-enoyl-sn-glycerol 3-phosphate → Phosphate + H+ + 1,2-Diacyl-sn-glycerol dihexadec-9-enoyl  (cytosol)

121. diacylglycerol kinase (n-C16:1) (rxn08298), EC 2.7.1.107
   ATP + 1,2-Diacyl-sn-glycerol dihexadec-9-enoyl → ADP + 1,2-dihexadec-9-enoyl-sn-glycerol 3-phosphate  (cytosol)

122. Lysophospholipase L1 (2-acylglycerophosphotidate, n-C16:1) (periplasm) (rxn08800), EC 3.1.1.5
   H2O + 1-hexadec-9-enoyl-sn-glycerol 3-phosphate → H+ + Glycerol-3-phosphate + hexadecenoate  (cytosol)

123. glycerol-3-phosphate acyltransferase (C18:0) (rxn08551), EC 2.3.1.15
   Glycerol-3-phosphate + Octadecanoyl-ACP → ACP + 1-octadecanoyl-sn-glycerol 3-phosphate  (cytosol)

124. 1-octadecanoyl-sn-glycerol 3-phosphate O-acyltransferase (n-C18:0) (rxn08088), EC 2.3.1.51
   Octadecanoyl-ACP + 1-octadecanoyl-sn-glycerol 3-phosphate → ACP + 1,2-dioctadecanoyl-sn-glycerol 3-phosphate  (cytosol)

125. CDP-diacylglycerol synthetase (n-C18:0) (rxn08311), EC 2.7.7.41
   CTP + 1,2-dioctadecanoyl-sn-glycerol 3-phosphate ⇌ PPi + CDP-1,2-dioctadecanoylglycerol  (cytosol)

126. Phosphatidylglycerol synthase (n-C18:0) (rxn09113), EC 2.7.8.5
   Glycerol-3-phosphate + CDP-1,2-dioctadecanoylglycerol ⇌ CMP + Phosphatidylglycerophosphate dioctadecanoyl  (cytosol)

127. phosphatidylglycerol phosphate phosphatase (n-C18:0) (rxn09106), EC 3.1.3.27
   H2O + Phosphatidylglycerophosphate dioctadecanoyl → Phosphate + H+ + Phosphatidylglycerol dioctadecanoyl  (cytosol)

128. Phosphatidylserine syntase (n-C18:0) (rxn09210), EC 2.7.8.8
   L-Serine + CDP-1,2-dioctadecanoylglycerol → CMP + H+ + phosphatidylserine dioctadecanoyl  (cytosol)

129. Phosphatidylserine decarboxylase (n-C18:0) (rxn09202), EC 4.1.1.65
   2 H+ + phosphatidylserine dioctadecanoyl ⇌ CO2 + phosphatidylethanolamine dioctadecanoyl  (cytosol)

130. Phosphatidate phosphatase (n-C18:0) (rxn09067), EC 3.1.3.4
   H2O + 1,2-dioctadecanoyl-sn-glycerol 3-phosphate → Phosphate + H+ + 1,2-Diacyl-sn-glycerol dioctadecanoyl  (cytosol)

131. diacylglycerol kinase (n-C18:0) (rxn08299), EC 2.7.1.107
   ATP + 1,2-Diacyl-sn-glycerol dioctadecanoyl → ADP + 1,2-dioctadecanoyl-sn-glycerol 3-phosphate  (cytosol)

132. Lysophospholipase L1 (2-acylglycerophosphotidate, n-C18:0) (periplasm) (rxn08801), EC 3.1.1.5
   H2O + 1-octadecanoyl-sn-glycerol 3-phosphate → H+ + Glycerol-3-phosphate + ocdca  (cytosol)

133. Phosphatidylglycerol synthase (n-C12:0) (rxn09108), EC 2.7.8.5
   Glycerol-3-phosphate + CDP-1,2-didodecanoylglycerol ⇌ CMP + Phosphatidylglycerophosphate didodecanoyl  (cytosol)

134. phosphatidylglycerol phosphate phosphatase (n-C14:0) (rxn09101), EC 3.1.3.27
   H2O + Phosphatidylglycerophosphate didodecanoyl → Phosphate + H+ + Phosphatidylglycerol didodecanoyl  (cytosol)

135. Phosphatidylglycerol synthase (n-C14:1) (rxn09110), EC 2.7.8.5
   Glycerol-3-phosphate + CDP-1,2-ditetradec-7-enoylglycerol ⇌ CMP + Phosphatidylglycerophosphate ditetradec-7-enoyl  (cytosol)

136. phosphatidylglycerol phosphate phosphatase (n-C14:1) (rxn09103), EC 3.1.3.27
   H2O + Phosphatidylglycerophosphate ditetradec-7-enoyl → Phosphate + H+ + Phosphatidylglycerol ditetradec-7-enoyl  (cytosol)

137. Phosphatidylglycerol synthase (n-C18:1) (rxn09114), EC 2.7.8.5
   Glycerol-3-phosphate + CDP-1,2-dioctadec-11-enoylglycerol ⇌ CMP + Phosphatidylglycerophosphate dioctadec-11-enoyl  (cytosol)

138. phosphatidylglycerol phosphate phosphatase (n-C18:1) (rxn09107), EC 3.1.3.27
   H2O + Phosphatidylglycerophosphate dioctadec-11-enoyl → Phosphate + H+ + Phosphatidylglycerol dioctadec-11-enoyl  (cytosol)

139. palmitoyl-glycerol-3-phosphate O-acyltransferase (rxn10202), EC 2.3.1.15
   Glycerol-3-phosphate + Palmitoyl-CoA → CoA + 1-hexadecanoyl-sn-glycerol 3-phosphate  (cytosol)

140. palmitoyl-1-acylglycerol-3-phosphate O-acyltransferase (rxn10211), EC 2.3.1.51
   Palmitoyl-CoA + 1-hexadecanoyl-sn-glycerol 3-phosphate → CoA + 1,2-dihexadecanoyl-sn-glycerol 3-phosphate  (cytosol)

141. myristoyl-glycerol-3-phosphate O-acyltransferase (rxn10203), EC 2.3.1.15
   Glycerol-3-phosphate + Myristoyl-CoA → CoA + 1-tetradecanoyl-sn-glycerol 3-phosphate  (cytosol)

142. myristoyl-1-acylglycerol-3-phosphate O-acyltransferase (rxn10212), EC 2.3.1.51
   Myristoyl-CoA + 1-tetradecanoyl-sn-glycerol 3-phosphate → CoA + 1,2-ditetradecanoyl-sn-glycerol 3-phosphate  (cytosol)

143. isoheptadecanoyl-glycerol-3-phosphate O-acyltransferase (rxn10205), EC 2.3.1.15
   Glycerol-3-phosphate + fa11coa → CoA + 1-isoheptadecanoyl-sn-glycerol 3-phosphate  (cytosol)

144. isoheptadecanoyl-1-acylglycerol-3-phosphate O-acyltransferase (rxn10214), EC 2.3.1.51
   fa11coa + 1-isoheptadecanoyl-sn-glycerol 3-phosphate → CoA + 1,2-diisoheptadecanoyl-sn-glycerol 3-phosphate  (cytosol)

145. isoheptadecanoyl-phosphatidate cytidylyltransferase (rxn10220), EC 2.7.7.41
   CTP + 1,2-diisoheptadecanoyl-sn-glycerol 3-phosphate ⇌ PPi + CDP-1,2-diisoheptadecanoylglycerol  (cytosol)

146. isoheptadecanoyl-CDPdiacylglycerol-serine O-phosphatidyltransferase (rxn10226), EC 2.7.8.8
   L-Serine + CDP-1,2-diisoheptadecanoylglycerol → CMP + H+ + Diisoheptadecanoylphosphatidylserine  (cytosol)

147. isoheptadecanoyl-CDPdiacylglycerol:sn-glycerol-3-phosphate 3-phosphatidyltransferase (rxn10259), EC 2.7.8.5
   Glycerol-3-phosphate + CDP-1,2-diisoheptadecanoylglycerol → CMP + Diisoheptadecanoylphosphatidylglycerophosphate  (cytosol)

148. isoheptadecanoyl-Phosphatidylglycerophosphate phosphohydrolase (rxn10265), EC 3.1.3.27
   H2O + Diisoheptadecanoylphosphatidylglycerophosphate → Phosphate + H+ + Diisoheptadecanoylphosphatidylglycerol  (cytosol)

149. isoheptadecanoyl-phosphatidic acid phosphatase (rxn10238), EC 3.1.3.4
   H2O + 1,2-diisoheptadecanoyl-sn-glycerol 3-phosphate → Phosphate + H+ + 1,2-Diisoheptadecanoyl-sn-glycerol  (cytosol)

150. isoheptadecanoyl-Diacylglycerol kinase (rxn10253), EC 2.7.1.107
   ATP + 1,2-Diisoheptadecanoyl-sn-glycerol → ADP + 1,2-diisoheptadecanoyl-sn-glycerol 3-phosphate  (cytosol)

151. anteisoheptadecanoyl-glycerol-3-phosphate O-acyltransferase (rxn10206), EC 2.3.1.15
   Glycerol-3-phosphate + fa12coa → CoA + 1-anteisoheptadecanoyl-sn-glycerol 3-phosphate  (cytosol)